Carbohydrate-active enzymes of one genome, by CAZy family (locus or protein name [GenBank protein]).
Glycoside Hydrolases (GH) in 43 proteins; GlycosylTransferases (GT) in 37 proteins; Polysaccharide Lyases (PL) in 3 proteins; Carbohydrate Esterases (CE) in 4 proteins; Auxiliary Activitys (AA) in 2 proteins; Carbohydrate-Binding Modules (CBM) in 15 proteins

GH2
  NW343_10140 [UVH74988.1]
GH3
  NW343_01770 [UVH73417.1]
  NW343_16495 (NagZ) [UVH71973.1]
  NW343_13580 [UVH71426.1]
  NW343_11915 [UVH75298.1]
GH13
  NW343_05745 [UVH74166.1]
  NW343_12255 [UVH71175.1]
  NW343_05770 [UVH74171.1]
  NW343_12820 (TreY) [UVH71285.1]
GH15
  NW343_17735 [UVH72215.1]
GH16
  NW343_19750 [UVH72599.1]
GH18
  NW343_15710 [UVH71827.1]
GH19
  NW343_13950 [UVH71491.1]
GH20
  NW343_19090 [UVH72472.1]
GH23
  NW343_02095 [UVH73482.1]
  NW343_19020 [UVH72458.1]
  NW343_07975 [UVH74586.1]
GH23+CBM50
  NW343_15970 [UVH71875.1]
  NW343_04605 [UVH73952.1]
GH31+CBM32+CBM51
  NW343_21015 [UVH72835.1]
GH73
  NW343_10690 (FlgJ) [UVH75091.1]
GH77
  NW343_12825 [UVH71286.1]
GH92
  NW343_18690 [UVH72396.1]
  NW343_12565 [UVH71236.1]
  NW343_10115 [UVH75281.1]
GH97
  NW343_05755 [UVH74168.1]
GH102
  NW343_00550 [UVH73199.1]
GH103
  NW343_22215 [UVH73048.1]
  NW343_19200 (MltB) [UVH72493.1]
GH104
  NW343_05160 [UVH74054.1]
  NW343_17365 [UVH72143.1]
GH109
  NW343_21005 [UVH72833.1]
GH144
  NW343_15080 [UVH71709.1]
GH186
  NW343_00230 [UVH73137.1]
GHnc
  NW343_13995 [UVH71500.1]
  NW343_00740 [UVH75223.1]
  NW343_19195 [UVH72492.1]
  NW343_05015 (MltG) [UVH74027.1]
GT1
  NW343_21930 [UVH73002.1]
GT2
  NW343_17135 [UVH72097.1]
  NW343_15255 (PgaC) [UVH71742.1]
  NW343_16940 [UVH72060.1]
  NW343_02830 [UVH73625.1]
  NW343_19605 (MdoH) [UVH72573.1]
  NW343_00850 [UVH73256.1]
  NW343_02555 [UVH73573.1]
  NW343_11795 [UVH71085.1]
  NW343_21980 [UVH73012.1]
  NW343_19800 [UVH72608.1]
  NW343_21760 [UVH72970.1]
  NW343_03245 [UVH75237.1]
GT4
  NW343_04145 [UVH73871.1]
  NW343_02515 [UVH73565.1]
  NW343_18680 [UVH72394.1]
  NW343_15860 [UVH71853.1]
  NW343_19805 [UVH72609.1]
GT4+GT4+GT4
  NW343_02535 [UVH73569.1]
GT5
  NW343_12840 (GlgA) [UVH71289.1]
GT9
  NW343_04650 [UVH73960.1]
GT19
  NW343_07435 (LpxB) [UVH75263.1]
GT20
  NW343_17740 (OtsA) [UVH72216.1]
GT28
  NW343_03090 (MurG) [UVH73675.1]
GT30
  NW343_18660 (WaaA) [UVH72391.1]
GT41
  NW343_03645 [UVH73779.1]
GT51
  NW343_16945 (MtgA) [UVH72061.1]
  NW343_17130 (MrcB) [UVH72096.1]
  NW343_16765 (PbpC) [UVH72025.1]
  NW343_18135 [UVH75331.1]
GT119
  NW343_19210 (RodA) [UVH72495.1]
  NW343_19205 (RodA) [UVH72494.1]
  NW343_03085 (FtsW) [UVH73674.1]
GT121
  NW343_19810 [UVH72610.1]
  NW343_18675 [UVH72393.1]
GTnc
  NW343_02875 [UVH73633.1]
  NW343_02825 [UVH73624.1]
PL5
  NW343_07350 [UVH74470.1]
PL6
  NW343_12070 [UVH71138.1]
PL17
  NW343_12075 [UVH71139.1]
CE4+GH153
  NW343_15250 (PgaB) [UVH71741.1]
CE9
  NW343_19060 (NagA) [UVH72466.1]
  NW343_21040 (NagA) [UVH72840.1]
CE11
  NW343_03120 (LpxC) [UVH73681.1]
AA10+CBM73
  NW343_21365 [UVH72901.1]
  NW343_21360 [UVH72900.1]
CBM12+GH18
  NW343_02750 [UVH73610.1]
CBM32
  NW343_09775 (fragment) [UVH74919.1]
CBM48+GH13
  NW343_12835 [UVH71288.1]
  NW343_12830 (TreZ) [UVH71287.1]
  NW343_12810 (GlgX) [UVH71283.1]
CBM50
  NW343_20305 [UVH72702.1]
  NW343_16245 [UVH71925.1]
  NW343_19835 [UVH72615.1]
  NW343_08565 [UVH74692.1]

Together, these records describe Stenotrophomonas maltophilia SCAID WND1-2022 (370).